MapMan bin: Chromatin organisation > nucleosome remodeling > INO80 chromatin remodeling complex > component IES6
Species: Secale cereale
Database: MapMan bin assignment (PLAZA 5.0)
Identifier: 12.4.3.4
Parent bin: Chromatin organisation > nucleosome remodeling > INO80 chromatin remodeling complex

Genes assigned to this bin (1):
- GWHGASIY005853
